Pathway: Plant-pathogen interaction - Solanum lycopersicum (tomato)
KEGG pathway sly04626
Organism: Solanum lycopersicum (tomato) (Eukaryotes > Plants > Eudicots > Nightshade family)
The steps and any description are KEGG's general ones. This genome's genes are matched to them by orthology.
Class: Organismal Systems > Environmental adaptation

Plants lack animal-like adaptive immunity mechanisms, and therefore have evolved a specific system with multiple layers against invading pathogens. The primary response includes the perception of pathogens by cell-surface pattern-recognition receptors (PRRs) and is referred to as PAMP-triggered immunity (PTI). Activation of FLS2 and EFR triggers MAPK signaling pathway that activates defense genes for antimictobial compounds. The increase in the cytosolic Ca2+ concentration is also a regulator for production of reactive oxygen species and localized programmed cell death/hypersensitive response. The secondary response is called effector-triggered immunity (ETI). Pathogens can acquire the ability to suppress PTI by directly injecting effector proteins into the plant cell through secretion systems. In addition, pathogens can manipulate plant hormone signaling pathways to evade host immune responses using coronatine toxin. Some plants possess specific intracellular surveillance proteins (R proteins) to monitor the presence of pathogen virulence proteins. This ETI occurs with localized programmed cell death to arrest pathogen growth, resulting in cultivar-specific disease resistance.

Interactions and regulation (reference wiring, genes placed by orthology)
* Key: -> activation, -| inhibition, => induced expression, =| repressed expression, --- binding, -+- dissociation, ..> indirect effect, -/- lost interaction, ... state change.
* 101259509 [FLS2] group (101259509 [FLS2], 101263667 [FLS2], 101248077 [FLS2], 101248361 [FLS2], 101266623 [FLS2], 101246110 [FLS2], 101264408 [FLS2], 104645856 [FLS2], 104645860 [FLS2], 104645862 [FLS2], 101247789 [FLS2]) --- SERK3B/SERK3A; CNGC15 group (CNGC15, CNGC5, 101248443 [CNGC], 101266887 [CNGC], 101251271 [CNGC], 101248001 [CNGC], 101244669 [CNGC], 101250508 [CNGC], 101250219 [CNGC], 101244112 [CNGC], 101267093 [CNGC], 101249432 [CNGC], 101250084 [CNGC], 101267716 [CNGC], 101249567 [CNGC], 101265895 [CNGC])
* Calcium cation -> CaM6 group (CaM6, CaM2, CaM1, CaM3, CaM5, 101245298 [CALM], 101251639 [CALM], 101243958 [CALM], 101258272 [CALM], 101264550 [CALM], 101266296 [CML], 101267202 [CML], 101255959 [CML], 101244728 [CML], 101259428 [CML], 101245247 [CML], 101244290 [CML], 101253386 [CML], 101257476 [CML], 101268854 [CML], 101243870 [CML], 101244743 [CML], 101244797 [CML], 101244910 [CML], 101245539 [CML], 101245711 [CML], 101249692 [CML], 101250262 [CML], 101251558 [CML], 101252553 [CML], 101252843 [CML], 101265722 [CML], 101253669 [CML], 101256237 [CML], 101256538 [CML], 101256817 [CML], 101262447 [CML], 101263508 [CML], 101265816 [CML], 101266458 [CML], 101266882 [CML], 101267979 [CML], 543942 [CML], 101247547 [CML], 101253387 [CML], 101254631 [CML], 101259138 [CML], 101260202 [CML], 101265138 [CML], 101257927 [CML], 101055516 [CML], 109120532 [CML], 112940015 [CML]); CDPK2 group (CDPK2, CDPK1, cpk1, 101253712 [CPK], 101250538 [CPK], 101249495 [CPK], 101265949 [CPK], 101245018 [CPK], 101253334 [CPK], 101256435 [CPK], 101264775 [CPK], 101249955 [CPK], 101260223 [CPK], 101246133 [CPK], 101252935 [CPK], 101260188 [CPK], 101245011 [CPK], 101263840 [CPK], 101260391 [CPK], 101258311 [CPK], 101264824 [CPK], 101261579 [CPK], 101255379 [CPK], 101256827 [CPK], 101247097 [CPK], 100316879 [CPK], 101055527 [CPK], 101250418 [CPK], 101251099 [CPK], 101256200 [CPK], 101248827 [CPK], 101266575 [CPK], 101246189 [CPK], 101263465 [CPK], 543833 [CPK]); RBOH1 group (RBOH1, Wfi1, 101251928 [RBOH], 101252395 [RBOH], 101246440 [RBOH], 101258675 [RBOH])
* Calcium cation -> MAPK7/MAPK6/MAPK5; MPK3/mpka1;1/MPK2 (indirect effect)
* CDPK2 group -> RBOH1 group (phosphorylation)
* CaM6 group -> 778272 [NOA1]
* MAPK7/MAPK6/MAPK5 -> WRKY31/101268787 [WRKY33] (indirect effect)
* MPK3/mpka1;1/MPK2 -> 101245784 [WRKY29] group (101245784 [WRKY29], 101254769 [WRKY22], 104646114 [WRKY22], 104647603 [WRKY22], 104647604 [WRKY22], 104647595 [WRKY22], 101258194 [WRKY22], 112941466 [WRKY22], 101261749 [WRKY22], 104647605 [WRKY22]) (indirect effect)
* 101259509 [FLS2] group -> 101264342 [MEKK1]
* 101264342 [MEKK1] -> MAPK7/MAPK6/MAPK5 (indirect effect)
* 101264342 [MEKK1] -> MKK3; MKK2 (phosphorylation)
* MKK2 -> MPK3/mpka1;1/MPK2 (phosphorylation)
* MKK3 -> MAPK7/MAPK6/MAPK5 (phosphorylation)
* MKK3 -> MPK3/mpka1;1/MPK2 (indirect effect)
* 101255470 -> Eix1 group (Eix1, Eix2, 101256687 [EIX1_2], 101256986 [EIX1_2]) (binding/association)
* Pto --- 101263413 [PRF]
* Pto -> PTI4; PTI5; PTI6
* Pto -> Pti1/101252374 [PTI1]/101268186 [PTI1] (phosphorylation)
* 101260623 [RIN4] group (101260623 [RIN4], 101250267 [RIN4], 101249560 [RIN4], 101248708 [RIN4]) --- 101245185 [RPM1]/101259700 [RPM1]/101263545 [RPM1]
* 101245185 [RPM1]/101259700 [RPM1]/101263545 [RPM1] -> the complex of HSP90 group (HSP90, Hsp90-1, HSC80, 101265819 [HSP90B], 101255395 [HSP90B], 101254814 [HSP90B], 101264183 [HSP90A]) + SGT1-1/101258374 [SUGT1] + 101245327 [RAR1] (indirect effect)
* 101260623 [RIN4] group -> 101256900 [RPS2]/101252402 [RPS2]/101252249 [RPS2] (dissociation)
* 101256900 [RPS2]/101252402 [RPS2]/101252249 [RPS2] -> the complex of HSP90 group + SGT1-1/101258374 [SUGT1] + 101245327 [RAR1] (indirect effect)

Genes
* 101253712: calcium-dependent protein kinase 34-like [K13412; EC 2.7.11.1]
* 101250538: calcium-dependent protein kinase 20-like [K13412; EC 2.7.11.1]
* 101249495: calcium and calcium/calmodulin-dependent serine/threonine-protein kinase-like [K13412; EC 2.7.11.1]
* 101265949: calcium-dependent protein kinase 8 isoform X1 [K13412; EC 2.7.11.1]
* 101245018: calcium-dependent protein kinase 11-like [K13412; EC 2.7.11.1]
* 101253334: calcium-dependent protein kinase 20-like [K13412; EC 2.7.11.1]
* 101256435: calcium-dependent protein kinase 2-like [K13412; EC 2.7.11.1]
* 101264775: calcium-dependent protein kinase 20-like [K13412; EC 2.7.11.1]
* 101249955: calcium-dependent protein kinase 13 [K13412; EC 2.7.11.1]
* 101260223: calcium-dependent protein kinase SK5 isoform X2 [K13412; EC 2.7.11.1]
* 101246133: calcium-dependent protein kinase 29 [K13412; EC 2.7.11.1]
* 101252935: calcium-dependent protein kinase 4 [K13412; EC 2.7.11.1]
* 101260188: calcium-dependent protein kinase 32-like [K13412; EC 2.7.11.1]
* 101245011: calcium-dependent protein kinase 26-like [K13412; EC 2.7.11.1]
* 101263840: calcium-dependent protein kinase 26-like [K13412; EC 2.7.11.1]
* 101260391: calcium-dependent protein kinase 18-like [K13412; EC 2.7.11.1]
* 101258311: calcium-dependent protein kinase 5 [K13412; EC 2.7.11.1]
* 101264824: calcium-dependent protein kinase SK5 [K13412; EC 2.7.11.1]
* 101261579: calcium-dependent protein kinase 17-like [K13412; EC 2.7.11.1]
* 101255379: calcium-dependent protein kinase 17-like [K13412; EC 2.7.11.1]
* 101256827: calcium-dependent protein kinase 1 [K13412; EC 2.7.11.1]
* 101247097: calcium-dependent protein kinase 7 [K13412; EC 2.7.11.1]
* CDPK2 (100529135): calcium dependent protein kinase [K13412; EC 2.7.11.1]
* 100316879: calcium-dependent protein kinase [K13412; EC 2.7.11.1]
* 101055527: Hop-interacting protein THI080 [K13412; EC 2.7.11.1]
* CDPK1 (543689): calcium-dependent protein kinase CDPK1 [K13412; EC 2.7.11.1]
* cpk1 (544243): calcium-dependent protein kinase [K13412; EC 2.7.11.1]
* 101250418: calcium-dependent protein kinase 24 [K13412; EC 2.7.11.1]
* 101251099: calcium-dependent protein kinase 11 [K13412; EC 2.7.11.1]
* 101256200: calcium-dependent protein kinase 1 [K13412; EC 2.7.11.1]
* 101248827: CDPK-related kinase 5 isoform X1 [K13412; EC 2.7.11.1]
* 101266575: CDPK-related kinase 1 [K13412; EC 2.7.11.1]
* 101246189: CDPK-related kinase 5 [K13412; EC 2.7.11.1]
* 101263465: CDPK-related kinase 3 [K13412; EC 2.7.11.1]
* 543833: serine/threonine protein kinase pk23 [K13412; EC 2.7.11.1]
* 101251928: respiratory burst oxidase homolog protein B [K13447; EC 1.6.3.-, 1.11.1.-]
* 101252395: respiratory burst oxidase homolog protein E-like isoform X1 [K13447; EC 1.6.3.-, 1.11.1.-]
* 101246440: respiratory burst oxidase homolog protein D [K13447; EC 1.6.3.-, 1.11.1.-]
* 101258675: respiratory burst oxidase homolog protein E isoform X2 [K13447; EC 1.6.3.-, 1.11.1.-]
* RBOH1 (543571): NADPH oxidase isoform X1 [K13447; EC 1.6.3.-, 1.11.1.-]
* Wfi1 (543603): whitefly-induced gp91-phox [K13447; EC 1.6.3.-, 1.11.1.-]
* 101263426: cyclic nucleotide-gated ion channel 17 [K27629]
* 101248443: cyclic nucleotide-gated ion channel 18 [K05391]
* 101266887: cyclic nucleotide-gated ion channel 2 isoform X1 [K05391]
* 101251271: probable cyclic nucleotide-gated ion channel 16 [K05391]
* 101248001: putative cyclic nucleotide-gated ion channel 8 isoform X1 [K05391]
* 101244669: cyclic nucleotide-gated ion channel 1-like [K05391]
* 101250508: cyclic nucleotide-gated ion channel 1-like isoform X1 [K05391]
* 101250219: cyclic nucleotide-gated ion channel 1 isoform X1 [K05391]
* 101244112: protein CNGC15b-like [K05391]
* 101267093: LOW QUALITY PROTEIN: probable cyclic nucleotide-gated ion channel 5 [K05391]
* 101249432: protein CNGC15b [K05391]
* CNGC15 (101253874): cyclic nucleotide gated channel 15 [K05391]
* CNGC5 (101257475): cyclic nucleotide-gated ion channel 1-like [K05391]
* 101250084: cyclic nucleotide-gated ion channel 1 [K05391]
* 101267716: probable cyclic nucleotide-gated ion channel 5 [K05391]
* 101249567: probable cyclic nucleotide-gated ion channel 14 [K05391]
* 101265895: cyclic nucleotide-gated ion channel 4 [K05391]
* 101245298: calmodulin [K02183]
* 101251639: probable calcium-binding protein CML30 [K02183]
* CaM6 (543984): calmodulin [K02183]
* 101243958: calmodulin [K02183]
* CaM2 (544131): calmodulin 2 [K02183]
* CaM1 (101256315): calmodulin 1 [K02183]
* CaM3 (101256434): calmodulin 3 [K02183]
* CaM5 (101249621): calmodulin 5 [K02183]
* 101258272: probable calcium-binding protein CML30 [K02183]
* 101264550: calcium-binding protein CP1 [K02183]
* 101266296: calmodulin-like protein 1 [K13448]
* 101267202: putative calcium-binding protein CML19 [K13448]
* 101255959: calmodulin-2/4-like isoform X1 [K13448]
* 101244728: caltractin [K13448]
* 101259428: probable calcium-binding protein CML50 [K13448]
* 101245247: probable calcium-binding protein CML44 [K13448]
* 101244290: calmodulin-like protein 3 [K13448]
* 101253386: calmodulin-like protein 3 [K13448]
* 101257476: calmodulin-like protein 8 [K13448]
* 101268854: probable calcium-binding protein CML15 [K13448]
* 101243870: probable calcium-binding protein CML18 [K13448]
* 101244743: probable calcium-binding protein CML13 [K13448]
* 101244797: probable calcium-binding protein CML18 [K13448]
* 101244910: probable calcium-binding protein CML21 [K13448]
* 101245539: probable calcium-binding protein CML44 [K13448]
* 101245711: putative calcium-binding protein CML19 [K13448]
* 101249692: probable calcium-binding protein CML36 [K13448]
* 101250262: probable calcium-binding protein CML36 [K13448]
* 101251558: probable calcium-binding protein CML13 [K13448]
* 101252553: probable calcium-binding protein CML18 [K13448]
* 101252843: polcalcin Nic t 2 [K13448]
* 101265722: probable calcium-binding protein CML25 [K13448]
* 101253669: probable calcium-binding protein CML41 [K13448]
* 101256237: calcium-binding protein CML24 [K13448]
* 101256538: polcalcin Nic t 1 [K13448]
* 101256817: calcium-binding protein CAST [K13448]
* 101262447: probable calcium-binding protein CML15 [K13448]
* 101263508: probable calcium-binding protein CML16 [K13448]
* 101265816: caltractin [K13448]
* 101266458: probable calcium-binding protein CML22 isoform X1 [K13448]
* 101266882: probable calcium-binding protein CML49 [K13448]
* 101267979: probable calcium-binding protein CML17 [K13448]
* 543942: regulator of gene silencing [K13448]
* 101247547: probable calcium-binding protein CML25 [K13448]
* 101253387: calcium-binding allergen Ole e 8 [K13448]
* 101254631: calmodulin-like protein 3 [K13448]
* 101259138: calcium-binding allergen Ole e 8 [K13448]
* 101260202: probable calcium-binding protein CML48 [K13448]
* 101265138: putative calcium-binding protein CML19 [K13448]
* 101257927: putative calcium-binding protein CML19 [K13448]
* 101055516: Hop-interacting protein THI026 [K13448]
* 109120532: calmodulin-like protein 3 [K13448]
* 112940015: calmodulin-like protein 1 [K13448]
* 778272: putative nitric oxide synthase [K13427]
* MAPK7 (100736536): mitogen-activated protein kinase 7 [K20600; EC 2.7.11.24]
* MAPK6 (100736474): mitogen-activated protein kinase 6 [K20600; EC 2.7.11.24]
* MAPK5 (100534642): mitogen-activated protein kinase 5 [K20600; EC 2.7.11.24]
* 101259509: LRR receptor-like serine/threonine-protein kinase FLS2 [K13420; EC 2.7.11.1]
* 101263667: LRR receptor-like serine/threonine-protein kinase FLS2 [K13420; EC 2.7.11.1]
* 101248077: probable LRR receptor-like serine/threonine-protein kinase At3g47570 [K13420; EC 2.7.11.1]
* 101248361: LRR receptor-like serine/threonine-protein kinase EFR [K13420; EC 2.7.11.1]
* 101266623: receptor kinase-like protein Xa21 [K13420; EC 2.7.11.1]
* 101246110: LRR receptor-like serine/threonine-protein kinase EFR [K13420; EC 2.7.11.1]
* 101264408: putative receptor-like protein kinase At3g47110 [K13420; EC 2.7.11.1]
* 104645856: probable LRR receptor-like serine/threonine-protein kinase At3g47570 [K13420; EC 2.7.11.1]
* 104645860: LRR receptor-like serine/threonine-protein kinase GSO1 isoform X1 [K13420; EC 2.7.11.1]
* 104645862: probable LRR receptor-like serine/threonine-protein kinase At3g47570 [K13420; EC 2.7.11.1]
* 101247789: probable LRR receptor-like serine/threonine-protein kinase At3g47570 [K13420; EC 2.7.11.1]
* SERK3B (100736531): somatic embryogenesis receptor kinase 3B precursor [K13416; EC 2.7.10.1, 2.7.11.1]
* SERK3A (100736467): somatic embryogenesis receptor kinase 3A precursor [K13416; EC 2.7.10.1, 2.7.11.1]
* 101245244: elongation factor TuA, chloroplastic [K02358]
* 101255201: elongation factor Tu, mitochondrial [K02358]
* 101259256: elongation factor TuB, chloroplastic [K02358]
* 101268512: elongation factor Tu, mitochondrial [K02358]
* 101264342: mitogen-activated protein kinase kinase kinase 1-like [K13414; EC 2.7.11.25]
* MKK3 (543947): MAPKK [K04368; EC 2.7.12.2]
* MKK2 (543946): mitogen-activated protein kinase kinase 2 [K13413; EC 2.7.12.2]
* MPK3 (543880): mitogen-activated protein kinase 3 [K20536; EC 2.7.11.24]
* mpka1;1 (543792): Mitogen-activated protein kinase [K14512; EC 2.7.11.24]
* MPK2 (543879): mitogen-activated protein kinase 2 [K14512; EC 2.7.11.24]
* 101268787: probable WRKY transcription factor 26 [K13424]
* WRKY31 (101255501): WRKY transcription factor 31 [K13424]
* 101254769: WRKY transcription factor 22-like [K13425]
* 104646114: probable WRKY transcription factor 27 [K13425]
* 104647603: probable WRKY transcription factor 15 [K13425]
* 104647604: probable WRKY transcription factor 27 [K13425]
* 104647595: probable WRKY transcription factor 4 [K13425]
* 101258194: WRKY transcription factor 22-like [K13425]
* 112941466: disease resistance protein RRS1-like [K13425]
* 101261749: WRKY transcription factor 22 [K13425]
* 104647605: probable WRKY transcription factor 27 [K13425]
* 101245784: probable WRKY transcription factor 29 [K13426]
* 101259139: glycerol kinase [K00864; EC 2.7.1.30]
* PR-1a1 (544083): pathogenesis-related protein 1A1 precursor [K13449]
* PR1b1 (544123): pathogenesis-related leaf protein 6 precursor [K13449]
* P4 (544185): pathogenesis-related leaf protein 4 precursor [K13449]
* 101257309: pathogenesis-related leaf protein 4-like [K13449]
* 101265854: pathogenesis-related leaf protein 4 [K13449]
* 100191111: PR1 protein precursor [K13449]
* 101257608: pathogenesis-related leaf protein 6 [K13449]
* PR1a2 (101266151): pathogenesis-related protein precursor [K13449]
* Pto (101268866): serine/threonine protein kinase Pto [K13435]
* 101263413: putative late blight resistance protein homolog R1A-4 [K13453]
* PTI4 (544041): DNA-binding protein Pti4 [K13432]
* PTI5 (544042): pathogenesis-related genes transcriptional activator PTI5 [K13433]
* PTI6 (544043): pathogenesis-related genes transcriptional activator PTI6 [K13434]
* 101252374: PTI1-like tyrosine-protein kinase 1 isoform X1 [K13436; EC 2.7.11.1]
* Pti1 (544006): pto-interacting protein 1 [K13436; EC 2.7.11.1]
* 101268186: pto-interacting protein 1 isoform X2 [K13436; EC 2.7.11.1]
* 101260623: RPM1-interacting protein 4 [K13456]
* 101250267: RPM1-interacting protein 4 [K13456]
* 101249560: RPM1-interacting protein 4 [K13456]
* 101248708: RPM1-interacting protein 4 isoform X1 [K13456]
* 101245185: disease resistance protein RPM1-like [K13457]
* 101259700: disease resistance protein RPM1-like [K13457]
* 101263545: disease resistance protein RPM1-like [K13457]
* 101245327: cysteine and histidine-rich domain-containing protein RAR1 [K13458]
* SGT1-1 (101258625): protein SGT1 homolog [K12795]
* 101258374: protein SGT1 homolog A-like [K12795]
* 101265819: endoplasmin homolog [K09487]
* 101255395: heat shock protein 90-5, chloroplastic [K09487]
* 101254814: heat shock protein 90-6, mitochondrial [K09487]
* 101264183: heat shock protein 83 [K04079]
* HSP90 (101260143): heat shock protein 90 [K04079]
* Hsp90-1 (543902): molecular chaperone Hsp90-1 [K04079]
* HSC80 (543903): heat shock cognate protein 80 [K04079]
* 101256900: disease resistance protein At4g27190-like [K13459]
* 101252402: disease resistance protein At4g27190-like [K13459]
* 101252249: probable disease resistance protein At1g12290 [K13459]
* 101261674: probable serine/threonine-protein kinase PBL7 [K13430; EC 2.7.11.1]
* 101256183: serine/threonine-protein kinase PBS1 isoform X2 [K13430; EC 2.7.11.1]
* 101257866: probable serine/threonine-protein kinase PBL7 isoform X1 [K18873]
* EDS1 (101256979): protein EDS1 [K18875]
* 101258107: cysteine protease RD19A [K01373; EC 3.4.22.41]
* 101266086: probable cysteine protease RD19D [K01373; EC 3.4.22.41]
* 544144: pre-pro-cysteine proteinase precursor [K01373; EC 3.4.22.41]
* 101258036: 3-ketoacyl-CoA synthase 11 [K15397; EC 2.3.1.199]
* 101268746: 3-ketoacyl-CoA synthase 5-like [K15397; EC 2.3.1.199]
* 101262858: 3-ketoacyl-CoA synthase 20-like [K15397; EC 2.3.1.199]
* 101263606: 3-ketoacyl-CoA synthase 4 [K15397; EC 2.3.1.199]
* 101268230: 3-ketoacyl-CoA synthase 1 [K15397; EC 2.3.1.199]
* 101255567: 3-ketoacyl-CoA synthase 17-like [K15397; EC 2.3.1.199]
* 101260109: 3-ketoacyl-CoA synthase 3-like [K15397; EC 2.3.1.199]
* 101252875: 3-ketoacyl-CoA synthase 6-like [K15397; EC 2.3.1.199]
* 101257332: 3-ketoacyl-CoA synthase 6-like [K15397; EC 2.3.1.199]
* 101252583: 3-ketoacyl-CoA synthase 6 [K15397; EC 2.3.1.199]
* 101244691: 3-ketoacyl-CoA synthase 11-like [K15397; EC 2.3.1.199]
* 101268257: 3-ketoacyl-CoA synthase 11-like [K15397; EC 2.3.1.199]
* 101256387: 3-ketoacyl-CoA synthase 20-like [K15397; EC 2.3.1.199]
* 101262214: 3-ketoacyl-CoA synthase 20 [K15397; EC 2.3.1.199]
* 101250807: 3-ketoacyl-CoA synthase 11-like [K15397; EC 2.3.1.199]
* 101267160: 3-ketoacyl-CoA synthase 11-like [K15397; EC 2.3.1.199]
* 101268510: 3-ketoacyl-CoA synthase 11 [K15397; EC 2.3.1.199]
* CER6 (101245220): 3-ketoacyl-CoA synthase 6 [K15397; EC 2.3.1.199]
* 101246151: 3-ketoacyl-CoA synthase 11 [K15397; EC 2.3.1.199]
* 101260402: 3-ketoacyl-CoA synthase 3 [K15397; EC 2.3.1.199]
* 101266659: 3-ketoacyl-CoA synthase 10 [K15397; EC 2.3.1.199]
* 101256064: WRKY transcription factor 1 isoform X2 [K18834]
* 101252097: WRKY transcription factor 1 [K18834]
* WRKY2 (778199): WRKY transcription factor 2 [K18835]
* 101260537: probable WRKY transcription factor 26 [K18835]
* 101256276: probable WRKY transcription factor 3 [K18835]
* 101255470: receptor-like protein EIX2 [K13465]
* Eix1 (543900): receptor-like protein EIX1 precursor [K13466]
* Eix2 (101263330): receptor-like protein EIX2 [K13466]
* 101256687: receptor-like protein EIX1 [K13466]
* 101256986: receptor-like protein EIX1 [K13466]
* Rcr3 (101251145): cysteine protease precursor [K13441]
* LYK12 (100736485): LysM receptor-like kinase 12 precursor [K13429]
* LYK1 (100736514): LysM receptor-like kinase isoform 1 precursor [K13429]
* Lyk11 (100736484): LysM receptor-like kinase 11 precursor [K13429]
